Organism: Carpinus fangiana
Source: MapMan bin assignment (PLAZA 5.0)

Genes assigned to this bin (2):
- Cfa000362
- Cfa023245

MapMan bin: Vesicle trafficking > endocytic trafficking > ESCRT-mediated sorting > ESCRT-I complex > component VPS28
Identifier: 22.4.1.1.2
Parent bin: Vesicle trafficking > endocytic trafficking > ESCRT-mediated sorting > ESCRT-I complex
